# Bacterial invasion of epithelial cells - Balearica regulorum gibbericeps (East African grey crowned-crane)
KEGG pathway breg05100
Organism: Balearica regulorum gibbericeps (East African grey crowned-crane) (Eukaryotes > Animals > Birds > other Neoaves)
Projected from a reference pathway through KEGG orthologs, so not all of it need apply to this organism.
Only part of this genome's gene assignments is listed here.
Class: Human Diseases > Infectious disease: bacterial

## Interactions and regulation (reference wiring, genes placed by orthology)
* Key: -> activation, -| inhibition, => induced expression, =| repressed expression, --- binding, -+- dissociation, ..> indirect effect, -/- lost interaction, ... state change.
* CTNNB1 is linked to CTNNA2/CTNNA1 and ARHGAP10 (relation type not given)
* ARHGAP10 -> ACTG1/ACTB/104632918 [ACTB_G1]
* CBL ubiquitinates MET
* MET phosphorylates 104633324 [GAB1]
* 104633324 [GAB1] -> PIK3R2 group (PIK3R2, PIK3R1, PIK3R3, PIK3CD, PIK3CA, PIK3CB, 104643797 [PIK3R1_2_3]); CRK/CRKL
* PIK3R2 group -> CDC42
* CDC42 -> WASL
* WASL -> ACTR2 group (ACTR2, ACTR3B, ACTR3, ARPC5, ARPC3, ARPC1A, ARPC1B, ARPC2)
* ACTR2 group -> ACTG1/ACTB/104632918 [ACTB_G1]
* CRK/CRKL -> DOCK1
* DOCK1 -> RAC1
* RAC1 -> WASF1/WASF2
* WASF1/WASF2 -> ACTR2 group
* CTTN/104630702 [CTTN] -> DNM1/DNM3/DNM2
* FN1 -> ITGB1
* ITGB1 -> ILK
* ILK phosphorylates PXN
* PXN -> ACTG1/ACTB/104632918 [ACTB_G1]
* RHOG -> ELMO2/ELMO3
* ELMO2/ELMO3 -> DOCK1
* RHOA -> ACTG1/ACTB/104632918 [ACTB_G1]
* VCL -> ACTG1/ACTB/104632918 [ACTB_G1]

## Genes
* PIK3CD (104636125): LOW QUALITY PROTEIN: phosphatidylinositol 4,5-bisphosphate 3-kinase catalytic subunit delta isoform [K00922; EC 2.7.1.153]
* PIK3CA (104636734): LOW QUALITY PROTEIN: phosphatidylinositol 4,5-bisphosphate 3-kinase catalytic subunit alpha isoform [K00922; EC 2.7.1.153]
* PIK3CB (104637393): phosphatidylinositol 4,5-bisphosphate 3-kinase catalytic subunit beta isoform [K00922; EC 2.7.1.153]
* DNM1 (104633223): dynamin-1 [K01528; EC 3.6.5.5]
* DNM3 (104637135): dynamin-3 [K01528; EC 3.6.5.5]
* CTNNB1 (104636594): catenin beta-1 [K02105]
* PIK3R2 (104634362): LOW QUALITY PROTEIN: phosphatidylinositol 3-kinase regulatory subunit beta-like [K02649]
* PIK3R1 (104634486): phosphatidylinositol 3-kinase regulatory subunit alpha isoform X1 [K02649]
* PIK3R3 (104641031): phosphatidylinositol 3-kinase regulatory subunit gamma [K02649]
* 104643797: phosphatidylinositol 3-kinase regulatory subunit alpha-like [K02649]
* RAC1 (104630597): ras-related C3 botulinum toxin substrate 1 [K04392]
* CDC42 (104641862): cell division control protein 42 homolog isoform X1 [K04393]
* CRK (104631759): LOW QUALITY PROTEIN: adapter molecule crk [K04438]
* CRKL (104639474): crk-like protein [K04438]
* RHOA (104641328): transforming protein RhoA [K04513]
* CLTA (104641098): clathrin light chain A [K04644]
* CLTB (104643399): LOW QUALITY PROTEIN: clathrin light chain B [K04645]
* CLTCL1 (104634043): clathrin heavy chain 1-like isoform X1 [K04646]
* CLTC (104634767): clathrin heavy chain 1 isoform X1 [K04646]
* CBL (104638014): E3 ubiquitin-protein ligase CBL [K04707; EC 2.3.2.27]
* MET (104634540): hepatocyte growth factor receptor [K05099; EC 2.7.10.1]
* CTNNA2 (104640280): catenin alpha [K05691]
* CTNNA1 (104640467): catenin alpha-1 [K05691]
* ACTG1 (104630864): actin, cytoplasmic 1 [K05692]
* ACTB (104631241): LOW QUALITY PROTEIN: actin, cytoplasmic 1-like [K05692]
* 104632918: actin, cytoplasmic type 5 isoform X1 [K05692]
* VCL (104641498): vinculin [K05700]
* FN1 (104633398): fibronectin [K05717]
* ITGB1 (104634774): integrin beta-1 [K05719]
* 104631809: focal adhesion kinase 1-like [K05725; EC 2.7.10.2]
* WASF2 (104632578): wiskott-Aldrich syndrome protein family member 2 [K05748]
* WASF1 (104633353): WAS protein family, member 1 [K05753]
* ARPC5 (104641558): actin-related protein 2/3 complex subunit 5 [K05754]
* ARPC3 (104630650): actin-related protein 2/3 complex subunit 3 [K05756]
* ARPC1A (104630434): actin-related protein 2/3 complex subunit 1A [K05757]
* ARPC1B (104643585): actin-related protein 2/3 complex subunit 1B [K05757]
* ARPC2 (104639414): actin-related protein 2/3 complex subunit 2 [K05758]
* PXN (104632256): paxillin [K05760]
* 104630702: hematopoietic lineage cell-specific protein-like [K06106]
* CTTN (104635532): src substrate cortactin isoform X1 [K06106]
* ILK (104635708): integrin-linked protein kinase [K06272; EC 2.7.11.1]
* CAV1 (104633833): caveolin-1 [K06278]
* RHOG (104633642): Ras homolog gene family, member G [K07863]
* RHOG (104634904): rho-related GTP-binding protein RhoG isoform X1 [K07863]
* 104633324: GRB2-associated-binding protein 1 [K09593]
* CAV2 (104629358): caveolin-2 [K12958]
* CAV3 (104643262): caveolin-3 [K12959]
* DOCK1 (104637486): dedicator of cytokinesis protein 2 [K13708]
* MAD2L2 (104630487): mitotic spindle assembly checkpoint protein MAD2B [K13728]
* ARHGAP10 (104636937): rho GTPase-activating protein 10 [K13736]
* CD2AP (104634781): CD2-associated protein-like [K13738]
* SEPTIN3 (104633955): septin 3/9/12 [K16938]
* SEPTIN9 (104640024): septin 3/9/12 [K16938]
* SEPTIN6 (104631019): septin 6/8/11 [K16939]
* SEPTIN11 (104636910): septin 6/8/11 [K16939]
* SEPTIN8 (104643732): septin 6/8/11 [K16939]
* 104643123: septin-2 [K16942]
* SEPTIN2 (104644145): septin-2 isoform X1 [K16942]
* ACTR2 (104641105): actin-related protein 2 [K17260]
* SHC3 (104634670): SHC-transforming protein 3 [K17448]
* SHC4 (104637341): SHC-transforming protein 4 [K17449]
* ACTR3B (104637129): actin-related protein 3B [K18584]
* ACTR3 (104638509): actin-related protein 3 [K18584]
* ELMO2 (104641080): engulfment and cell motility protein 2 [K18985]
* ELMO3 (104639056): engulfment and cell motility protein 3 [K19241]
* DNM2 (104634911): dynamin-2 [K23484; EC 3.6.5.5]
* WASL (104631198): neural Wiskott-Aldrich syndrome protein [K23612]
